Glycine, serine, alanine, and threonine metabolism in Haemophilus influenzae Hi375
Subsystem of AGORA2 Haemophilus influenzae Hi375, a genome-scale metabolic model of Haemophilus influenzae Hi375, version 2.01. It holds 13 reactions and 14 genes.
Reactions are grouped by the subsystem they have in other AGORA2 strains.

1. aspartate kinase, irreversible
   L-aspartate + ATP -> 4-Phospho-L-aspartate + ADP  (cytoplasm)
   Genes: Haemophilus_influenzae_Hi375__.RAST.CDS.978 or Haemophilus_influenzae_Hi375__.RAST.CDS.1583

2. aspartate-semialdehyde dehydrogenase, EC 1.2.1.11
   L-Aspartate 4-semialdehyde + NADP+ + phosphate <-> 4-Phospho-L-aspartate + H+ + NADPH  (cytoplasm)
   Genes: Haemophilus_influenzae_Hi375__.RAST.CDS.371 or Haemophilus_influenzae_Hi375__.RAST.CDS.1387 or Haemophilus_influenzae_Hi375__.RAST.CDS.1336

3. Choline sulfate sulfohydrolase, EC 3.1.6.6
   Choline sulfate + H2O -> Choline + H+ + sulfate  (cytoplasm)
   Genes: Haemophilus_influenzae_Hi375__.RAST.CDS.1442

4. glycine-cleavage complex, EC 1.8.1.4
   Dihydrolipolprotein + NAD+ -> H+ + Lipoylprotein + NADH  (cytoplasm)
   Genes: Haemophilus_influenzae_Hi375__.RAST.CDS.1175

5. homoserine dehydrogenase (NADH), EC 1.1.1.3
   L-homoserine + NAD+ <-> L-Aspartate 4-semialdehyde + H+ + NADH  (cytoplasm)
   Genes: Haemophilus_influenzae_Hi375__.RAST.CDS.978

6. homoserine dehydrogenase (NADPH), EC 1.1.1.3
   L-homoserine + NADP+ <-> L-Aspartate 4-semialdehyde + H+ + NADPH  (cytoplasm)
   Genes: Haemophilus_influenzae_Hi375__.RAST.CDS.978

7. homoserine kinase, EC 2.7.1.39
   ATP + L-homoserine -> ADP + H+ + O-phosphonato-L-homoserine(2-)  (cytoplasm)
   Genes: Haemophilus_influenzae_Hi375__.RAST.CDS.979

8. Threonine Synthase, EC 4.2.3.1
   H2O + O-phosphonato-L-homoserine(2-) -> phosphate + L-threonine  (cytoplasm)
   Genes: Haemophilus_influenzae_Hi375__.RAST.CDS.980

9. L-Threonine Deaminase, EC 4.3.1.19
   L-threonine -> 2-Oxobutanoate + Ammonium  (cytoplasm)
   Genes: Haemophilus_influenzae_Hi375__.RAST.CDS.251

10. 3-Phospho-D-glycerateNAD+ 2-oxidoreductase, EC 1.1.1.95
   3-Phospho-D-glycerate + NAD+ <-> 3-phosphonatooxypyruvate(3-) + H+ + NADH  (cytoplasm)
   Genes: Haemophilus_influenzae_Hi375__.RAST.CDS.527

11. Phosphoserine Transaminase, EC 2.6.1.52
   3-phosphonatooxypyruvate(3-) + L-glutamate -> 2-Oxoglutarate + O-Phospho-L-serine  (cytoplasm)
   Genes: Haemophilus_influenzae_Hi375__.RAST.CDS.1647

12. Phosphoserine Phosphatase (L-Serine), EC 3.1.3.3
   H2O + O-Phospho-L-serine -> phosphate + L-serine  (cytoplasm)
   Genes: Haemophilus_influenzae_Hi375__.RAST.CDS.1775

13. Glycine Hydroxymethyltransferase, Reversible, EC 2.1.2.1
   L-serine + 5,6,7,8-Tetrahydrofolate <-> Glycine + H2O + 5,10-Methylenetetrahydrofolate  (cytoplasm)
   Genes: Haemophilus_influenzae_Hi375__.RAST.CDS.104

Genes: Haemophilus_influenzae_Hi375__.RAST.CDS.371, Haemophilus_influenzae_Hi375__.RAST.CDS.1387, Haemophilus_influenzae_Hi375__.RAST.CDS.1336, Haemophilus_influenzae_Hi375__.RAST.CDS.978, Haemophilus_influenzae_Hi375__.RAST.CDS.1583, Haemophilus_influenzae_Hi375__.RAST.CDS.1442, Haemophilus_influenzae_Hi375__.RAST.CDS.1175, Haemophilus_influenzae_Hi375__.RAST.CDS.104, Haemophilus_influenzae_Hi375__.RAST.CDS.979, Haemophilus_influenzae_Hi375__.RAST.CDS.527, Haemophilus_influenzae_Hi375__.RAST.CDS.1647, Haemophilus_influenzae_Hi375__.RAST.CDS.1775, Haemophilus_influenzae_Hi375__.RAST.CDS.251, Haemophilus_influenzae_Hi375__.RAST.CDS.980